Organism: Corynebacterium epidermidicanis. Proteins placed by automatic annotation (unreviewed entries).

Sub-pathway: glycine from L-serine
Step 1 of 1: glycine hydroxymethyltransferase (EC 2.1.2.1). Genes: glyA (CEPID_04410, A0A0G3GT99)
  (6R)-5,10-methylene-5,6,7,8-tetrahydrofolate + glycine + H2O = (6S)-5,6,7,8-tetrahydrofolate + L-serine [RHEA:15481]

Pathway: glycine biosynthesis (amino-acid biosynthesis) in Corynebacterium epidermidicanis.
